Organism: Musa acuminata
Source: MapMan bin assignment (PLAZA 5.0)

Genes assigned to this bin (3):
- Ma07_g07820
- Ma10_g28820
- Ma09_g09980

MapMan bin: Protein biosynthesis > translation elongation > eEF2 mRNA-translocation factor activity > regulatory eEF2 diphthamide-modification > diphthamide biosynthesis chaperone (DPH3)
Identifier: 17.5.2.2.3
Parent bin: Protein biosynthesis > translation elongation > eEF2 mRNA-translocation factor activity > regulatory eEF2 diphthamide-modification
